Reactions with no subsystem in unclassified Clostridiales 2 (metagenomic species pangenome msp_1206) (part 1 of 2)
Subsystem of Gut microbiome atlas model msp_1206, a genome-scale metabolic model of unclassified Clostridiales 2 (metagenomic species pangenome msp_1206). It holds 306 reactions.

1. Raffinose:raffinose alpha-D-galactosyltransferase (rxn00031), EC 2.4.1.166
   2 Melitose <-> Sucrose + 1F-alpha-D-Galactosylraffinose  (cytosol)

2. Triphosphate phosphohydrolase (rxn00106), EC 3.6.1.25, 3.6.1.1
   Phosphate + PPi -> H2O + Triphosphate  (cytosol)

3. adenylate kinase (Inorganic triphosphate) (rxn10052), EC 2.7.4.3
   AMP + H+ + Triphosphate <-> ADP + PPi  (cytosol)

4. Adenosine 3',5'-bisphosphate 3'(2')-phosphohydrolase (rxn00137), EC 3.1.3.7
   H2O + Adenosine 3-5-bisphosphate -> Phosphate + AMP + H+  (cytosol)

5. S-Adenosyl-L-homocysteine aminohydrolase (rxn00142), EC 3.5.4.28
   NH3 + S-Inosyl-L-homocysteine -> H2O + S-Adenosyl-homocysteine + H+  (cytosol)

6. uroporphyrinogen methyltransferase (rxn09557), EC 2.1.1.107
   2 S-Adenosyl-L-methionine + UroporphyrinogenIII <-> 2 S-Adenosyl-homocysteine + 4 H+ + Sirohydrochlorin  (cytosol)

7. sirohydrochlorin ferrochelatase (rxn12221)
   Fe2+ + Sirohydrochlorin <-> 2 H+ + Siroheme  (cytosol)

8. Biomass_Bacteria
   54.613 H2O + 59.98 ATP + 0.001787 NAD + 4.5e-05 NADH + 0.000335 NADPH + 0.000112 NADP + 0.000168 CoA + 0.01128 NH3 + 0.000223 FAD + 0.000223 Pyridoxal phosphate + 0.000223 S-Adenosyl-L-methionine + 0.000279 Acetyl-CoA + 0.2557 L-Glutamate + 0.000223 Heme + 0.003008 Mn2+ + 0.5953 Glycine + 0.003008 Zn2+ + 0.4991 L-Alanine + 0.2091 GTP + 0.3334 L-Lysine + 0.2342 L-Aspartate + 0.000223 GSH + 0.00376 Sulfate + 0.2874 L-Arginine + 0.1298 CTP + 0.2557 L-Glutamine + 0.2097 L-Serine + 0.000223 TPP + 0.003008 Cu2+ + 0.1493 L-Methionine + 0.1401 UTP + 0.004512 Ca2+ + 0.05523 L-Tryptophan + 0.18 L-Phenylalanine + 0.134 L-Tyrosine + 3.1e-05 Malonyl-CoA + 9.8e-05 Succinyl-CoA + 0.08899 L-Cysteine + 0.000223 Tetrahydrofolate + 0.004512 Cl- + 0.4378 L-Leucine + 0.02481 dATP + 0.03327 Putrescine + 0.0921 L-Histidine + 0.000223 5-10-Methylenetetrahydrofolate + 0.2148 L-Proline + 0.2342 L-Asparagine + 0.003008 Co2+ + 0.4119 L-Valine + 0.2465 L-Threonine + 0.000223 10-Formyltetrahydrofolate + 0.000223 Chorismate + 0.000223 Riboflavin + 0.02561 dGTP + 0.007519 Mg + 0.006744 Spermidine + 0.2823 L-Isoleucine + 0.000223 5-Methyltetrahydrofolate + 0.02561 dCTP + 0.02481 TTP + 0.000223 Siroheme + 5.5e-05 Bactoprenyl diphosphate + 0.006767 Fe2+ + 0.006767 fe3 + 0.001345 two linked disacharide tripeptide murein units (uncrosslinked, middle of chain) + 0.000605 two disacharide linked murein units, tripeptide crosslinked tetrapeptide (A2pm->D-ala) (middle of chain) + 0.005381 two linked disacharide tetrapeptide murein units (uncrosslinked, middle of chain) + 0.005448 two disacharide linked murein units, tetrapeptide corsslinked tetrapeptide (A2pm->D-ala) (middle of chain) + 0.000673 three disacharide linked murein units (tetrapeptide crosslinked tetrapeptide (A2pm->D-ala) & tetrapeptide corsslinked tetrapeptide (A2pm->D-ala)) (middle of chain) -> 59.81 ADP + 58.8062 Phosphate + 0.7498 PPi + 59.81 H+ + Biomass  (cytosol)

9. D-Glucose-6-phosphate ketol-isomerase (rxn00558), EC 5.3.1.9
   D-glucose-6-phosphate <-> D-fructose-6-phosphate  (cytosol)

10. Pyrophosphate:D-fructose-6-phosphate 1-phosphotransferase (rxn00551), EC 2.7.1.90
   PPi + D-fructose-6-phosphate -> Phosphate + H+ + D-fructose-1,6-bisphosphate  (cytosol)

11. CTP:D-fructose-6-phosphate 1-phosphotransferase (rxn00554), EC 2.7.1.11
   CTP + D-fructose-6-phosphate -> CDP + D-fructose-1,6-bisphosphate  (cytosol)

12. CTP:pyruvate O2-phosphotransferase (rxn00411), EC 2.7.1.40
   Phosphoenolpyruvate + CDP -> Pyruvate + CTP  (cytosol)

13. rxn05938, EC 1.2.7.1
   CoA + Pyruvate + Oxidizedferredoxin -> CO2 + Acetyl-CoA + H+ + Reducedferredoxin  (cytosol)

14. Acetyl-CoA:kanamycin-B N6'-acetyltransferase (rxn01379), EC 2.3.1.82
   Acetyl-CoA + Bekanamycin -> CoA + H+ + N6'-Acetylkanamycin-B  (cytosol)

15. Acetyl-CoA:chloramphenicol O3-acetyltransferase (rxn02199), EC 2.3.1.28
   Acetyl-CoA + Chloramphenicol -> CoA + Chloramphenicol 3-acetate  (cytosol)

16. Acetyl-CoA:carbon-dioxide ligase (ADP-forming) (rxn06673), EC 6.4.1.2
   Acetyl-CoA + Carboxybiotin-carboxyl-carrier protein -> Malonyl-CoA + Holo-[carboxylase]  (cytosol)

17. Acetyl-CoA:histone acetyltransferase (rxn11984), EC 2.3.1.48
   Acetyl-CoA + Histone-L-lysine -> CoA + Acetylhistone  (cytosol)

18. 2-oxoglutarate synthase (rev) (rxn05939), EC 1.2.7.3
   CO2 + H+ + Succinyl-CoA + Reducedferredoxin <-> CoA + 2-Oxoglutarate + Oxidizedferredoxin  (cytosol)

19. 4-Hydroxy-L-glutamate:2-oxoglutarate aminotransferase (rxn02339), EC 2.6.1.23, 2.6.1.1
   2-Oxoglutarate + 4-Hydroxy-L-glutamate <-> L-Glutamate + 4-Hydroxy-2-oxoglutarate  (cytosol)

20. 10-Formyltetrahydrofolate:L-glutamate ligase (ADP-forming) (rxn01210), EC 6.3.2.12, 6.3.2.17
   ATP + L-Glutamate + 10-Formyltetrahydrofolate -> ADP + Phosphate + H+ + 10-Formyl-THF-L-glutamate  (cytosol)

21. 10-Formyltetrahydrofolyl L-glutamate:L-glutamate gamma-ligase (rxn06882), EC 6.3.2.17
   ATP + L-Glutamate + 10-Formyl-THF-L-glutamate -> ADP + Phosphate + H+ + 10-Formyl-THF-polyglutamate  (cytosol)

22. 2-oxobutanoate:ferredoxin 2-oxidoreductase (CoA-propionylating) (rxn05940), EC 1.2.7.1, 1.2.7.2
   CoA + 2-Oxobutyrate + Oxidizedferredoxin <-> CO2 + H+ + Propionyl-CoA + Reducedferredoxin  (cytosol)

23. PDH2 (rxn10951), EC 1.2.7.1
   CoA + Pyruvate + FMN + H+ -> CO2 + Acetyl-CoA + FMNH2  (cytosol)

24. TMDSf (rxn11007), EC 2.1.1.45
   5-10-Methylenetetrahydrofolate + dUMP + FMNH2 <-> FMN + Tetrahydrofolate + dTMP  (cytosol)

25. 5,6,7,8-Tetrahydrofolate:NAD+ oxidoreductase (rxn00685), EC 1.5.1.3
   NAD + Tetrahydrofolate -> NADH + 3 H+ + Folate  (cytosol)

26. 5,6,7,8-Tetrahydrofolate:NADP+ oxidoreductase (rxn00687), EC 1.5.1.3
   NADP + Tetrahydrofolate -> NADPH + 3 H+ + Folate  (cytosol)

27. Hypothetical enzyme (rxn13147)
   H2O + Pyruvate + Glyceraldehyde3-phosphate -> Phosphate + CO2 + 1-Deoxy-D-xylulose  (cytosol)

28. thiazole synthesis from xylulose (rxn10816)
   L-Tyrosine + L-Cysteine + 1-Deoxy-D-xylulose -> H2O + CO2 + NH3 + Pyruvate + 2 H+ + 4-Methyl-5--2-hydroxyethyl-thiazole + 4-Hydroxy-benzylalcohol  (cytosol)

29. rxn90004, EC 2.7.1.40
   Pyruvate + dCTP <-> Phosphoenolpyruvate + dCDP  (cytosol)

30. UTP:pyruvate O2-phosphotransferase (rxn00460), EC 2.7.1.40
   UDP + Phosphoenolpyruvate -> Pyruvate + UTP  (cytosol)

31. rxn90005, EC 2.7.1.40
   Pyruvate + TTP <-> Phosphoenolpyruvate + dTDP  (cytosol)

32. ITP:pyruvate O2-phosphotransferase (rxn00517), EC 2.7.1.40
   Phosphoenolpyruvate + IDP -> Pyruvate + ITP  (cytosol)

33. ITP:D-fructose-6-phosphate 1-phosphotransferase (rxn00557), EC 2.7.1.11
   ITP + D-fructose-6-phosphate -> IDP + D-fructose-1,6-bisphosphate  (cytosol)

34. adentylate kinase (ITP) (rxn08067), EC 2.7.4.3
   AMP + ITP <-> ADP + IDP  (cytosol)

35. ITP:Sedoheptulose 7-phosphate 1-phosphotransferase (rxn01348), EC 2.7.1.11
   ITP + Sedoheptulose7-phosphate -> IDP + Sedoheptulose 1,7-bisphosphate  (cytosol)

36. UTP:D-fructose-6-phosphate 1-phosphotransferase (rxn00556), EC 2.7.1.11
   UTP + D-fructose-6-phosphate -> UDP + D-fructose-1,6-bisphosphate  (cytosol)

37. UTP:Sedoheptulose 7-phosphate 1-phosphotransferase (rxn01347), EC 2.7.1.11
   UTP + Sedoheptulose7-phosphate -> UDP + Sedoheptulose 1,7-bisphosphate  (cytosol)

38. UDP-N-acetylglucosamine diphosphorylase (rxn09486), EC 2.7.7.23
   UTP + N-Acetyl-D-glucosamine1-phosphate <-> PPi + UDP-N-acetyl-D-galactosamine  (cytosol)

39. 4-hydroxy-benzyl-alcohol dehydrogenase (rxn12239)
   NAD + 4-Hydroxy-benzylalcohol <-> NADH + H+ + p-Hydroxybenzaldehyde  (cytosol)

40. CTP:Sedoheptulose 7-phosphate 1-phosphotransferase (rxn01346), EC 2.7.1.11
   CTP + Sedoheptulose7-phosphate -> CDP + Sedoheptulose 1,7-bisphosphate  (cytosol)

41. CTP:N-acylneuraminate cytidylyltransferase (rxn01892), EC 2.7.7.43
   CTP + N-Acylneuraminate -> PPi + CMP-N-acylneuraminate  (cytosol)

42. CDP-diacylglycerol synthetase (n-C12:0) (rxn08306), EC 2.7.7.41
   CTP + 1,2-didodecanoyl-sn-glycerol 3-phosphate <-> PPi + CDP-1,2-didodecanoylglycerol  (cytosol)

43. Phosphatidylglycerol synthase (n-C12:0) (rxn09108), EC 2.7.8.5
   Glycerol-3-phosphate + CDP-1,2-didodecanoylglycerol <-> CMP + Phosphatidylglycerophosphate didodecanoyl  (cytosol)

44. CDP-diacylglycerol synthetase (n-C14:0) (rxn08307), EC 2.7.7.41
   CTP + 1,2-ditetradecanoyl-sn-glycerol 3-phosphate <-> PPi + CDP-1,2-ditetradecanoylglycerol  (cytosol)

45. Phosphatidylglycerol synthase (n-C14:0) (rxn09109), EC 2.7.8.5
   Glycerol-3-phosphate + CDP-1,2-ditetradecanoylglycerol <-> CMP + Phosphatidylglycerophosphate ditetradecanoyl  (cytosol)

46. CDP-diacylglycerol synthetase (n-C14:1) (rxn08308), EC 2.7.7.41
   CTP + 1,2-ditetradec-7-enoyl-sn-glycerol 3-phosphate <-> PPi + CDP-1,2-ditetradec-7-enoylglycerol  (cytosol)

47. Phosphatidylglycerol synthase (n-C14:1) (rxn09110), EC 2.7.8.5
   Glycerol-3-phosphate + CDP-1,2-ditetradec-7-enoylglycerol <-> CMP + Phosphatidylglycerophosphate ditetradec-7-enoyl  (cytosol)

48. CDP-diacylglycerol synthetase (n-C16:0) (rxn08309), EC 2.7.7.41
   CTP + 1,2-dihexadecanoyl-sn-glycerol 3-phosphate <-> PPi + CDP-1,2-dihexadecanoylglycerol  (cytosol)

49. Phosphatidylglycerol synthase (n-C16:0) (rxn09111), EC 2.7.8.5
   Glycerol-3-phosphate + CDP-1,2-dihexadecanoylglycerol -> CMP + Phosphatidylglycerophosphate dihexadecanoyl  (cytosol)

50. CDP-diacylglycerol synthetase (n-C16:1) (rxn08310), EC 2.7.7.41
   CTP + 1,2-dihexadec-9-enoyl-sn-glycerol 3-phosphate <-> PPi + CDP-1,2-dihexadec-9-enoylglycerol  (cytosol)

51. Phosphatidylglycerol synthase (n-C16:1) (rxn09112), EC 2.7.8.5
   Glycerol-3-phosphate + CDP-1,2-dihexadec-9-enoylglycerol <-> CMP + Phosphatidylglycerophosphate dihexadec-9-enoyl  (cytosol)

52. CDP-diacylglycerol synthetase (n-C18:0) (rxn08311), EC 2.7.7.41
   CTP + 1,2-dioctadecanoyl-sn-glycerol 3-phosphate <-> PPi + CDP-1,2-dioctadecanoylglycerol  (cytosol)

53. Phosphatidylglycerol synthase (n-C18:0) (rxn09113), EC 2.7.8.5
   Glycerol-3-phosphate + CDP-1,2-dioctadecanoylglycerol <-> CMP + Phosphatidylglycerophosphate dioctadecanoyl  (cytosol)

54. CDP-diacylglycerol synthetase (n-C18:1) (rxn08312), EC 2.7.7.41
   CTP + 1,2-dioctadec-11-enoyl-sn-glycerol 3-phosphate <-> PPi + CDP-1,2-dioctadec-11-enoylglycerol  (cytosol)

55. Phosphatidylglycerol synthase (n-C18:1) (rxn09114), EC 2.7.8.5
   Glycerol-3-phosphate + CDP-1,2-dioctadec-11-enoylglycerol <-> CMP + Phosphatidylglycerophosphate dioctadec-11-enoyl  (cytosol)

56. ribonucleoside-triphosphate reductase (CTP) (flavodoxin) (rxn09237)
   CTP + flavodoxin (reduced) <-> H2O + dCTP + flavodoxin (oxidized)  (cytosol)

57. flavodoxin reductase (NADPH) (rxn08519), EC 1.18.1.2
   NADPH + H+ + flavodoxin (oxidized) <-> NADP + flavodoxin (reduced)  (cytosol)

58. ribonucleoside-triphosphate reductase (ATP) (flavodoxin) (rxn09235)
   ATP + flavodoxin (reduced) <-> H2O + dATP + flavodoxin (oxidized)  (cytosol)

59. rxn90003, EC 2.7.2.3
   H+ + dATP + 3-Phosphoglycerate <-> dADP + 1,3-Bisphospho-D-glycerate  (cytosol)

60. rxn90002, EC 2.7.2.3
   H+ + 3-Phosphoglycerate + dGTP <-> 1,3-Bisphospho-D-glycerate + dGDP  (cytosol)

61. mevalonate kinase (ctp) (rxn09616), EC 2.7.1.36
   CTP + Mevalonic acid -> CDP + 5-phosphomevalonate  (cytosol)

62. phosphopantothenate-cysteine ligase (rxn10003), EC 6.3.2.5
   CTP + L-Cysteine + 4-phosphopantothenate -> Phosphate + H+ + CDP + (R)-4'-Phosphopantothenoyl-L-cysteine  (cytosol)

63. isoheptadecanoyl-phosphatidate cytidylyltransferase (rxn10220), EC 2.7.7.41
   CTP + 1,2-diisoheptadecanoyl-sn-glycerol 3-phosphate <-> PPi + CDP-1,2-diisoheptadecanoylglycerol  (cytosol)

64. isoheptadecanoyl-CDPdiacylglycerol:sn-glycerol-3-phosphate 3-phosphatidyltransferase (rxn10259), EC 2.7.8.5
   Glycerol-3-phosphate + CDP-1,2-diisoheptadecanoylglycerol -> CMP + Diisoheptadecanoylphosphatidylglycerophosphate  (cytosol)

65. anteisoheptadecanoyl-phosphatidate cytidylyltransferase (rxn10221), EC 2.7.7.41
   CTP + 1,2-dianteisoheptadecanoyl-sn-glycerol 3-phosphate <-> PPi + CDP-1,2-dianteisoheptadecanoylglycerol  (cytosol)

66. anteisoheptadecanoyl-CDPdiacylglycerol:sn-glycerol-3-phosphate 3-phosphatidyltransferase (rxn10260), EC 2.7.8.5
   Glycerol-3-phosphate + CDP-1,2-dianteisoheptadecanoylglycerol -> CMP + Dianteisoheptadecanoylphosphatidylglycerophosphate  (cytosol)

67. isotetradecanoyl-phosphatidate cytidylyltransferase (rxn10222), EC 2.7.7.41
   CTP + 1,2-diisotetradecanoyl-sn-glycerol 3-phosphate <-> PPi + CDP-1,2-diisotetradecanoylglycerol  (cytosol)

68. isotetradecanoyl-CDPdiacylglycerol:sn-glycerol-3-phosphate 3-phosphatidyltransferase (rxn10261), EC 2.7.8.5
   Glycerol-3-phosphate + CDP-1,2-diisotetradecanoylglycerol -> CMP + Diisotetradecanoylphosphatidylglycerophosphate  (cytosol)

69. isopentadecanoyl-phosphatidate cytidylyltransferase (rxn10223), EC 2.7.7.41
   CTP + 1,2-diisopentadecanoyl-sn-glycerol 3-phosphate <-> PPi + CDP-1,2-diisopentadecanoylglycerol  (cytosol)

70. isopentadecanoyl-CDPdiacylglycerol:sn-glycerol-3-phosphate 3-phosphatidyltransferase (rxn10262), EC 2.7.8.5
   Glycerol-3-phosphate + CDP-1,2-diisopentadecanoylglycerol -> CMP + Diisopentadecanoylphosphatidylglycerophosphate  (cytosol)

71. anteisopentadecanoyl-phosphatidate cytidylyltransferase (rxn10224), EC 2.7.7.41
   CTP + 1,2-dianteisopentadecanoyl-sn-glycerol 3-phosphate <-> PPi + CDP-1,2-dianteisopentadecanoylglycerol  (cytosol)

72. anteisopentadecanoyl-CDPdiacylglycerol:sn-glycerol-3-phosphate 3-phosphatidyltransferase (rxn10263), EC 2.7.8.5
   Glycerol-3-phosphate + CDP-1,2-dianteisopentadecanoylglycerol -> CMP + Dianteisopentadecanoylphosphatidylglycerophosphate  (cytosol)

73. isohexadecanoyl-phosphatidate cytidylyltransferase (rxn10225), EC 2.7.7.41
   CTP + 1,2-diisohexadecanoyl-sn-glycerol 3-phosphate <-> PPi + CDP-1,2-diisohexadecanoylglycerol  (cytosol)

74. isohexadecanoyl-CDPdiacylglycerol:sn-glycerol-3-phosphate 3-phosphatidyltransferase (rxn10264), EC 2.7.8.5
   Glycerol-3-phosphate + CDP-1,2-diisohexadecanoylglycerol -> CMP + Diisohexadecanoylphosphatidylglycerophosphate  (cytosol)

75. Glycerophosphodiester glycerophosphohydrolase (rxn00622), EC 3.1.4.46
   H2O + Glycerophosphodiester -> Alcohol + Glycerol-3-phosphate  (cytosol)

76. thiol-containing-reductant:hydroperoxide oxidoreductase (rxn12013), EC 1.11.1.15
   H2O + Alcohol + R-S-S-R -> 2 RSH + ROOH  (cytosol)

77. thiol-containing-reductant:hydroperoxide oxidoreductase (rxn07199), EC 1.11.1.15
   2 RSH + ROOH <-> H2O + ROH + R-S-S-R  (cytosol)

78. G3POA_BS (rxn05269), EC 2.3.1.15
   Glycerol-3-phosphate + 0.1 Palmitoyl-CoA + 0.03 strcoa + 0.03 Myristoyl-CoA + 0.07 fa11coa + 0.17 fa12coa + 0.01 fa1coa + 0.2 fa3coa + 0.34 fa4coa + 0.05 fa6coa <-> CoA + 0.01 1ag3p_BS  (cytosol)

79. glycerol-3-phosphate O-acyltransferase (rxn10410), EC 2.3.1.15
   Glycerol-3-phosphate + 0.1 Palmitoyl-CoA + 0.03 strcoa + 0.03 Myristoyl-CoA + 0.07 Iso-C17:0 CoA + 0.17 Anteiso-C17:0 CoA + 0.01 Iso-C14:0 CoA + 0.2 Iso-C15:0 CoA + 0.34 Anteiso-C15:0 CoA + 0.05 Iso-C16:0 CoA <-> CoA + 0.01 1ag3p_BS  (cytosol)

80. glycerol-3-phosphate acyltransferase (C12:0) (rxn08546), EC 2.3.1.15
   Glycerol-3-phosphate + Dodecanoyl-ACP -> ACP + 1-dodecanoyl-sn-glycerol 3-phosphate  (cytosol)

81. tetradecanoyl-ACP:[acyl-carrier-protein] transferase (rxn05457), EC 2.3.1.1
   CoA + Myristoyl-ACP <-> Myristoyl-CoA + ACP  (cytosol)

82. myristoyl-glycerol-3-phosphate O-acyltransferase (rxn10203), EC 2.3.1.15
   Glycerol-3-phosphate + Myristoyl-CoA -> CoA + 1-tetradecanoyl-sn-glycerol 3-phosphate  (cytosol)

83. 1-tetradecanoyl-sn-glycerol 3-phosphate O-acyltransferase (n-C14:0) (rxn08084), EC 2.3.1.51
   Myristoyl-ACP + 1-tetradecanoyl-sn-glycerol 3-phosphate -> ACP + 1,2-ditetradecanoyl-sn-glycerol 3-phosphate  (cytosol)

84. 1-tetradec-7-enoyl-sn-glycerol 3-phosphate O-acyltransferase (n-C14:1) (rxn08085), EC 2.3.1.51
   Tetradecenoyl-ACP + 1-tetradec-7-enoyl-sn-glycerol 3-phosphate <-> ACP + 1,2-ditetradec-7-enoyl-sn-glycerol 3-phosphate  (cytosol)

85. 1-octadec-7-enoyl-sn-glycerol 3-phosphate O-acyltransferase (n-C18:1) (rxn08089), EC 2.3.1.51
   Octadecenoyl-ACP + 1-octadec-11-enoyl-sn-glycerol 3-phosphate <-> ACP + 1,2-dioctadec-11-enoyl-sn-glycerol 3-phosphate  (cytosol)

86. glycerol-3-phosphate acyltransferase (C14:1) (rxn08548), EC 2.3.1.15
   Glycerol-3-phosphate + Tetradecenoyl-ACP <-> ACP + 1-tetradec-7-enoyl-sn-glycerol 3-phosphate  (cytosol)

87. glycerol-3-phosphate acyltransferase (C18:1) (rxn08552), EC 2.3.1.15
   Glycerol-3-phosphate + Octadecenoyl-ACP <-> ACP + 1-octadec-11-enoyl-sn-glycerol 3-phosphate  (cytosol)

88. myristoyl-1-acylglycerol-3-phosphate O-acyltransferase (rxn10212), EC 2.3.1.51
   Myristoyl-CoA + 1-tetradecanoyl-sn-glycerol 3-phosphate -> CoA + 1,2-ditetradecanoyl-sn-glycerol 3-phosphate  (cytosol)

89. 1-tetradecanoyl-sn-glycerol 3-phosphate O-acyltransferase (n-C12:0) (rxn08083), EC 2.3.1.51
   Dodecanoyl-ACP + 1-dodecanoyl-sn-glycerol 3-phosphate -> ACP + 1,2-didodecanoyl-sn-glycerol 3-phosphate  (cytosol)

90. glycerol-3-phosphate acyltransferase (C14:0) (rxn08547), EC 2.3.1.15
   Glycerol-3-phosphate + Myristoyl-ACP -> ACP + 1-tetradecanoyl-sn-glycerol 3-phosphate  (cytosol)

91. glycerol-3-phosphate acyltransferase (C16:0) (rxn08549), EC 2.3.1.15
   Glycerol-3-phosphate + Palmitoyl-ACP -> ACP + 1-hexadecanoyl-sn-glycerol 3-phosphate  (cytosol)

92. 1-hexadecanoyl-sn-glycerol 3-phosphate O-acyltransferase (n-C16:0) (rxn08086), EC 2.3.1.51
   Palmitoyl-ACP + 1-hexadecanoyl-sn-glycerol 3-phosphate -> ACP + 1,2-dihexadecanoyl-sn-glycerol 3-phosphate  (cytosol)

93. palmitoyl-1-acylglycerol-3-phosphate O-acyltransferase (rxn10211), EC 2.3.1.51
   Palmitoyl-CoA + 1-hexadecanoyl-sn-glycerol 3-phosphate -> CoA + 1,2-dihexadecanoyl-sn-glycerol 3-phosphate  (cytosol)

94. glycerol-3-phosphate acyltransferase (C16:1) (rxn08550), EC 2.3.1.15
   Glycerol-3-phosphate + Hexadecenoyl-ACP -> ACP + 1-hexadec-9-enoyl-sn-glycerol 3-phosphate  (cytosol)

95. 1-hexadec-7-enoyl-sn-glycerol 3-phosphate O-acyltransferase (n-C16:1) (rxn08087), EC 2.3.1.51
   Hexadecenoyl-ACP + 1-hexadec-9-enoyl-sn-glycerol 3-phosphate -> ACP + 1,2-dihexadec-9-enoyl-sn-glycerol 3-phosphate  (cytosol)

96. glycerol-3-phosphate acyltransferase (C18:0) (rxn08551), EC 2.3.1.15
   Glycerol-3-phosphate + Octadecanoyl-ACP -> ACP + 1-octadecanoyl-sn-glycerol 3-phosphate  (cytosol)

97. 1-octadecanoyl-sn-glycerol 3-phosphate O-acyltransferase (n-C18:0) (rxn08088), EC 2.3.1.51
   Octadecanoyl-ACP + 1-octadecanoyl-sn-glycerol 3-phosphate -> ACP + 1,2-dioctadecanoyl-sn-glycerol 3-phosphate  (cytosol)

98. stearoyl-1-acylglycerol-3-phosphate O-acyltransferase (rxn10213), EC 2.3.1.51
   strcoa + 1-octadecanoyl-sn-glycerol 3-phosphate -> CoA + 1,2-dioctadecanoyl-sn-glycerol 3-phosphate  (cytosol)

99. palmitoyl-glycerol-3-phosphate O-acyltransferase (rxn10202), EC 2.3.1.15
   Glycerol-3-phosphate + Palmitoyl-CoA -> CoA + 1-hexadecanoyl-sn-glycerol 3-phosphate  (cytosol)

100. isoheptadecanoyl-glycerol-3-phosphate O-acyltransferase (rxn10205), EC 2.3.1.15
   Glycerol-3-phosphate + fa11coa -> CoA + 1-isoheptadecanoyl-sn-glycerol 3-phosphate  (cytosol)

101. isoheptadecanoyl-1-acylglycerol-3-phosphate O-acyltransferase (rxn10214), EC 2.3.1.51
   fa11coa + 1-isoheptadecanoyl-sn-glycerol 3-phosphate -> CoA + 1,2-diisoheptadecanoyl-sn-glycerol 3-phosphate  (cytosol)

102. anteisoheptadecanoyl-glycerol-3-phosphate O-acyltransferase (rxn10206), EC 2.3.1.15
   Glycerol-3-phosphate + fa12coa -> CoA + 1-anteisoheptadecanoyl-sn-glycerol 3-phosphate  (cytosol)

103. anteisoheptadecanoyl-1-acylglycerol-3-phosphate O-acyltransferase (rxn10215), EC 2.3.1.51
   fa12coa + 1-anteisoheptadecanoyl-sn-glycerol 3-phosphate -> CoA + 1,2-dianteisoheptadecanoyl-sn-glycerol 3-phosphate  (cytosol)

104. isotetradecanoyl-glycerol-3-phosphate O-acyltransferase (rxn10207), EC 2.3.1.15
   Glycerol-3-phosphate + fa1coa -> CoA + 1-isotetradecanoyl-sn-glycerol 3-phosphate  (cytosol)

105. isotetradecanoyl-1-acylglycerol-3-phosphate O-acyltransferase (rxn10216), EC 2.3.1.51
   fa1coa + 1-isotetradecanoyl-sn-glycerol 3-phosphate -> CoA + 1,2-diisotetradecanoyl-sn-glycerol 3-phosphate  (cytosol)

106. isopentadecanoyl-glycerol-3-phosphate O-acyltransferase (rxn10208), EC 2.3.1.15
   Glycerol-3-phosphate + fa3coa -> CoA + 1-isopentadecanoyl-sn-glycerol 3-phosphate  (cytosol)

107. isopentadecanoyl-1-acylglycerol-3-phosphate O-acyltransferase (rxn10217), EC 2.3.1.51
   fa3coa + 1-isopentadecanoyl-sn-glycerol 3-phosphate -> CoA + 1,2-diisopentadecanoyl-sn-glycerol 3-phosphate  (cytosol)

108. anteisopentadecanoyl-glycerol-3-phosphate O-acyltransferase (rxn10209), EC 2.3.1.15
   Glycerol-3-phosphate + fa4coa -> CoA + 1-anteisopentadecanoyl-sn-glycerol 3-phosphate  (cytosol)

109. anteisopentadecanoyl-1-acylglycerol-3-phosphate O-acyltransferase (rxn10218), EC 2.3.1.51
   fa4coa + 1-anteisopentadecanoyl-sn-glycerol 3-phosphate -> CoA + 1,2-dianteisopentadecanoyl-sn-glycerol 3-phosphate  (cytosol)

110. isohexadecanoyl-glycerol-3-phosphate O-acyltransferase (rxn10210), EC 2.3.1.15
   Glycerol-3-phosphate + fa6coa -> CoA + 1-isohexadecanoyl-sn-glycerol 3-phosphate  (cytosol)

111. isohexadecanoyl-1-acylglycerol-3-phosphate O-acyltransferase (rxn10219), EC 2.3.1.51
   fa6coa + 1-isohexadecanoyl-sn-glycerol 3-phosphate -> CoA + 1,2-diisohexadecanoyl-sn-glycerol 3-phosphate  (cytosol)

112. sn-Glycero-3-phospho-1-inositol glycerophosphohydrolase (rxn00889), EC 3.1.4.44, 3.1.4.46
   H2O + sn-glycero-3-Phospho-1-inositol -> Glycerol-3-phosphate + L-Inositol  (cytosol)

113. S-(5-deoxy-D-ribos-5-yl)-L-homocysteine homocysteine-lyase (rxn00955), EC 4.4.1.21
   H2O + S-Ribosylhomocysteine -> D-Ribose + Homocysteine  (cytosol)

114. N-D-ribosylpurine ribohydrolase (rxn01683), EC 3.2.2.1
   H2O + Nebularine <-> D-Ribose + Purine  (cytosol)

115. Purine nucleoside:orthophosphate ribosyltransferase (rxn01684), EC 2.4.2.1
   Phosphate + H+ + Nebularine <-> Purine + Ribose 1-phosphate  (cytosol)

116. Pyrimidine-nucleoside:orthophosphate alpha-D-ribosyltransferase (rxn01650), EC 2.4.2.2
   Phosphate + N-D-Ribosylpyrimidine <-> Pyrimidine + Ribose 1-phosphate  (cytosol)

117. Lactose 6-phosphate galactohydrolase (rxn01228), EC 3.2.1.23
   H2O + Lactose-6-phosphate -> Phosphate + H+ + LACT  (cytosol)

118. Lactose galactohydrolase (rxn00816), EC 3.2.1.108, 3.2.1.23
   H2O + LACT -> D-Glucose + Galactose  (cytosol)

119. xylose isomerase (rxn00223), EC 5.3.1.5
   D-Glucose <-> D-Fructose  (cytosol)

120. Amylomaltase (maltohexaose) (rxn08129), EC 2.4.1.25
   Maltose + Maltohexaose <-> D-Glucose + Maltoheptaose  (cytosol)

121. Glucokinase (rxn09502), EC 2.7.1.2
   ATP + D-Glucose -> ADP + beta-D-Glucose 6-phosphate  (cytosol)

122. beta-glucosidase (methyl-alpha-D-glucoside) (rxn09978), EC 3.2.1.21
   H2O + alpha-Methyl-D-glucoside <-> D-Glucose + Methanol  (cytosol)

123. beta-glucosidase (rxn09979), EC 3.2.1.21
   H2O + beta-Methylglucoside <-> D-Glucose + Methanol  (cytosol)

124. Protein-L-glutamate-O4-methyl-ester acylhydrolase (rxn06196), EC 3.1.1.61
   H2O + Protein glutamate methyl ester <-> H+ + Methanol + Protein glutamate  (cytosol)

125. S-Adenosyl-L-methionine:protein-L-glutamate O-methyltransferase (rxn06195), EC 2.1.1.80
   S-Adenosyl-L-methionine + Protein glutamate -> S-Adenosyl-homocysteine + Protein glutamate methyl ester  (cytosol)

126. aldose-1-epimerase (rxn08582), EC 5.1.3.3
   beta D-Galactose <-> Galactose  (cytosol)

127. butanoate:NAD+ delta2-oxidoreductase (rxn01237), EC 1.3.1.31
   NADH + H+ + 2-Butenoate -> NAD + Butyrate  (cytosol)

128. Dihydrolipoamide:NAD+ oxidoreductase (rxn01241), EC 1.8.1.4
   NAD + Dihydrolipoamide <-> NADH + H+ + Lipoamide  (cytosol)

129. Pyrimidine-5'-nucleotide phosphoribo(deoxyribo)hydrolase (rxn01562), EC 3.2.2.10
   H2O + Pyrimidine 5'-nucleotide -> 3 H+ + ribose-5-phosphate + Pyrimidine  (cytosol)

130. D-Sedoheptulose-7-phosphate:thiamin diphosphate (rxn04678), EC 2.2.1.1
   TPP + Sedoheptulose7-phosphate <-> ribose-5-phosphate + 2-(1,2-Dihydroxyethyl)-TPP  (cytosol)

131. D-xylulose-5-phosphate:thiamin diphosphate (rxn04676), EC 2.2.1.1, 2.2.1.3
   TPP + D-Xylulose5-phosphate <-> Glyceraldehyde3-phosphate + 2-(1,2-Dihydroxyethyl)-TPP  (cytosol)

132. Shikimate:NADP+ 5-oxidoreductase (rxn01741), EC 1.1.1.25
   NADPH + H+ + 5-Dehydroshikimate -> NADP + Shikimate  (cytosol)

133. O-Succinyl-L-homoserine succinate-lyase (adding cysteine) (rxn01816), EC 2.5.1.48, 4.2.99.9
   Succinate + Cystathionine <-> L-Cysteine + O-Succinyl-L-homoserine  (cytosol)

134. D-O-Phosphoserine phosphohydrolase (rxn02046), EC 3.1.3.3
   H2O + D-O-Phosphoserine -> Phosphate + H+ + D-Serine  (cytosol)

135. dTDPglucose 4-epimerase (rxn02138), EC 5.1.3.2
   dTDPglucose <-> dTDP-galactose  (cytosol)

136. Galactosylglycerol galactohydrolase (rxn02581), EC 3.2.1.23
   H2O + Galactosylglycerol -> Glycerol + Galactose  (cytosol)

137. Digalactosylceramide galactohydrolase (rxn02822), EC 3.2.1.22
   H2O + Digalactosylceramide -> Galactose + Cerebroside  (cytosol)

138. N-Acetylmuramoyl-Ala amidohydrolase (rxn02875), EC 3.5.1.28
   H2O + N-Acetylmuramoyl-Ala <-> L-Alanine + N-Acetyl-D-muramoate  (cytosol)

139. N-Acetylmuramoyl-Ala amidohydrolase (rxn14346), EC 3.5.1.28
   H2O + N-Acetylmuramoyl-Ala <-> L-Alanine + N-Acetylmuramate  (cytosol)

140. Trihexosylceramide N-acetylhexosaminohydrolase (rxn02922), EC 3.2.1.52
   H2O + Globoside -> N-Acetyl-D-chondrosamine + Trihexosylceramide  (cytosol)

141. 3-Phospho-D-erythronate hydro-lyase (rxn02936), EC 4.2.1.11
   3-Phospho-D-erythronate <-> H2O + Phosphoenol-4-deoxy-3-tetrulosonate  (cytosol)

142. 11beta-Hydroxyandrost-4-ene-3,17-dione:NADP+ 11-oxidoreductase (rxn03255), EC 1.1.1.146
   NADH + H+ + Adrenosterone -> NAD + 4-Androsten-11beta-ol-3,17-dione  (cytosol)

143. ATP:L-methione S-adenosyltransferase (rxn03264), EC 2.5.1.6
   H2O + ATP + Selenomethionine <-> Phosphate + PPi + Se-Adenosylselenomethionine  (cytosol)

144. rxn03282, EC 1.1.1.1
   NAD + 5beta-Cholestane-3alpha,7alpha,26-triol <-> NADH + H+ + 3alpha,7alpha-Dihydroxy-5beta-cholestan-26-al  (cytosol)

145. Tetrahydrocorticosterone:NADP+ 11-oxidoreductase (rxn03309), EC 1.1.1.146
   NADH + H+ + 5beta-Pregnane-3alpha,21-diol-11,20-dione -> NAD + Tetrahydrocorticosterone  (cytosol)

146. Undecaprenyl-diphospho-N-acetylmuramoyl-(N-acetylglucosamine)- (rxn03409), EC 6.3.1.2
   ATP + NH3 + Undecaprenyl-diphospho-N-acetylmuramoyl--N-acetylglucosamine-L-ala-D-glu-meso-2-6-diaminopimeloyl-D-ala-D-ala -> ADP + Phosphate + H+ + Undecaprenyl-diphospho-N-acetylmuramoyl-(N-acetylglucosamine)-L-alanyl-D-glutaminyl-meso-2,6-diaminopimeloyl-D-alanyl-D-alanine  (cytosol)

147. Gal-beta1->3GalNAc-beta1->4Gal-beta1->4Glc-beta1->1'Cer (rxn03462), EC 3.2.1.23
   H2O + GA1 -> Galactose + GA2  (cytosol)

148. beta-D-Galactosyl-1,4-beta-D-glucosylceramide (rxn02495), EC 3.2.1.52
   H2O + GA2 -> N-Acetyl-D-chondrosamine + LacCer  (cytosol)

149. Acylneuraminyl hydrolase (rxn03465), EC 3.2.1.18
   H2O + GQ1 -> Neu5Ac + GT1b  (cytosol)

150. rxn03467, EC 3.2.1.18
   H2O + GT1b -> Neu5Ac + GD1b  (cytosol)

151. rxn03548, EC 1.1.1.1
   trans-3-Chloro-2-propene-1-ol -> 2 H+ + 3-Chloroallyl aldehyde  (cytosol)

152. rxn03549, EC 1.1.1.1
   cis-3-Chloro-2-propene-1-ol -> 2 H+ + 3-Chloroallyl aldehyde  (cytosol)